NAD(+) biosynthesis in Halobacterium hubeiense

Class: Cofactor biosynthesis. Proteins placed by automatic annotation (unreviewed entries).

Sub-pathway: NAD(+) from deamido-NAD(+) (ammonia route)
Step 1 of 1: NAD(+) synthase (EC 6.3.1.5). Genes: nadE2 (HHUB_1350, A0A0U5CVB4), nadE1 (HHUB_3332, A0A0U5D090)
  deamido-NAD(+) + NH4(+) + ATP = AMP + diphosphate + NAD(+) + H(+) [RHEA:21188]

Sub-pathway: NAD(+) from nicotinamide D-ribonucleotide
Step 1 of 1: nicotinamide-nucleotide adenylyltransferase (EC 2.7.7.1). Genes: nadM (HHUB_1447, A0A0U5GZF7)
  beta-nicotinamide D-ribonucleotide + ATP + H(+) = diphosphate + NAD(+) [RHEA:21360]

Sub-pathway: quinolinate from L-kynurenine
Step 2 of 3: kynureninase (EC 3.7.1.3). Genes: kynU (HHUB_2092, A0A0U5CXF2)
  L-kynurenine + H2O = anthranilate + L-alanine + H(+) [RHEA:16813]
  3-hydroxy-L-kynurenine + H2O = 3-hydroxyanthranilate + L-alanine + H(+) [RHEA:25143]
